L-glutamate biosynthesis via GLT pathway in Jimgerdemannia flammicorona

Class: Amino-acid biosynthesis. Proteins placed by automatic annotation (unreviewed entries).

Sub-pathway: L-glutamate from 2-oxoglutarate and L-glutamine (NAD(+) route)
Step 1 of 1: glutamate synthase (NADH) (EC 1.4.1.14). Genes: BC936DRAFT_141667 (A0A433A1U7), BC938DRAFT_474010 (A0A433Q2Y6)
  2 L-glutamate + NAD(+) = L-glutamine + 2-oxoglutarate + NADH + H(+) [RHEA:13753]
